pentose phosphate pathway (oxidative branch) I

Organism: Camptotheca acuminata
Source: CacuminataCyc enzyme list, placed on PMN pathways by enzyme name (computationally predicted pathway/genome database)

Reactions in order:
1. D-glucopyranose 6-phosphate + NADP+ => 6-phospho D-glucono-1,5-lactone + NADPH + H+ (EC 1.1.1.49; GLU6PDEHYDROG-RXN)
   enzyme: NADP+-dependent glucose-6-phosphate dehydrogenase, encoded by CACGENE07311, CACGENE08779, CACGENE12342, CACGENE19832, CACGENE21546, CACGENE21550, CACGENE23588
2. 6-phospho D-glucono-1,5-lactone + H2O => H+ + D-gluconate 6-phosphate (EC 3.1.1.31; 6PGLUCONOLACT-RXN)
   enzyme: 6-phosphogluconolactonase, encoded by CACGENE09525, CACGENE17558, CACGENE20573
3. D-gluconate 6-phosphate + NADP+ => D-ribulose 5-phosphate + CO2 + NADPH (EC 1.1.1.44; RXN-9952)
   enzyme: 6-phosphogluconate dehydrogenase, decarboxylating, encoded by CACGENE14709, CACGENE17598, CACGENE24592

Genes (13): CACGENE07311, CACGENE08779, CACGENE12342, CACGENE19832, CACGENE21546, CACGENE21550, CACGENE23588, CACGENE09525, CACGENE17558, CACGENE20573, CACGENE14709, CACGENE17598, CACGENE24592

Identifier: OXIDATIVEPENT-PWY
Pathway class: Pentose Phosphate Pathways
Part of: pentose phosphate pathway
Linked pathways: D-ribulose 5-phosphate -> pentose phosphate pathway (non-oxidative branch); D-gluconate 6-phosphate -> Entner-Doudoroff shunt
Evidence in the reference record: experimental

Summary (from the reference record of this pathway):
General Information: The pentose phosphate pathway is an alternative way of oxidizing glucose. This oxidation is coupled with NADPH synthesis. The pathway has two primary reaction sequences: the pentose phosphate pathway (oxidative branch) I and the pentose phosphate pathway (non-oxidative branch). In the former (the branch represented here), β-D-glucose 6-phosphate is oxidized to D-ribulose 5-phosphate; this step is the source of reducing equivalents for biosynthesis reactions in the shape of NADPH. The subsequent non-oxidative portion represents a series of transaldolase and transketolase reactions, in which D-ribulose 5-phosphate is converted into β-D-fructofuranose 6-phosphate and D-glyceraldehyde 3-phosphate. As a result this pathway is a source of reducing power and is also important for the conversion of hexoses to pentoses. This pathway is usually understood to be cytosolic. However, it was shown in spinach that the complete set of pentose phosphate pathway enzymes could be found in the chloroplasts of leaf cells, whereas only enzymes covering the first two steps of the pathway could be found in the cytosol [PMID 12228497].
